Sec pathway in Nibricoccus aquaticus HZ-65

Genome GCF_002310495.1 (Verrucomicrobiota); 6 of 9 orthologous groups present.

- SecA, Preprotein translocase subunit SecA (COG0653): CMV30_RS10150 (WP_096055915.1, 992 aa)
- SecE, Preprotein translocase subunit SecE (COG0690): CMV30_RS05220 (WP_096055033.1, 67 aa)
- SecY, Preprotein translocase subunit SecY (COG0201): CMV30_RS05320 (WP_096055048.1, 498 aa)
- Srp, Signal recognition particle GTPase Srp/Ffh (COG0541): CMV30_RS02900 (WP_096054630.1, 446 aa)
- FtsY, Signal recognition particle GTPase FtsY (COG0552): CMV30_RS10225 (WP_096055930.1, 305 aa)
- YidC, Membrane protein insertase Oxa1/YidC/SpoIIIJ (COG0706): CMV30_RS07340 (WP_096055412.1, 608 aa)
Not found in this genome: SecB (COG1952), SecG (COG1314), Oxa1 (COG1422)
